Lipoprotein biosynthesis (signal peptide cleavage) in Ornithinimicrobium pratense

Class: Protein modification. Proteins placed by automatic annotation (unreviewed entries).

Other members. Genes: lspA (FY030_04955, A0A5J6V2L7)
